Organism: Pseudoclavibacter endophyticus. Proteins placed by automatic annotation (unreviewed entries).

Sub-pathway: 2-amino-4-hydroxy-6-hydroxymethyl-7,8-dihydropteridine diphosphate from 7,8-dihydroneopterin triphosphate
Step 3 of 4: dihydroneopterin aldolase (EC 4.1.2.25). Genes: folB (F8O04_11235, A0A6H9WNW1)
  7,8-dihydroneopterin = 6-hydroxymethyl-7,8-dihydropterin + glycolaldehyde [RHEA:10540]
Step 4 of 4: 2-amino-4-hydroxy-6-hydroxymethyldihydropteridine diphosphokinase (EC 2.7.6.3). Genes: folK (F8O04_11240, A0A6H9WL79)
  6-hydroxymethyl-7,8-dihydropterin + ATP = (7,8-dihydropterin-6-yl)methyl diphosphate + AMP + H(+) [RHEA:11412]

Sub-pathway: 7,8-dihydrofolate from 2-amino-4-hydroxy-6-hydroxymethyl-7,8-dihydropteridine diphosphate and 4-aminobenzoate
Step 1 of 2: dihydropteroate synthase (EC 2.5.1.15). Genes: folP (F8O04_11230, A0A6H9WQC3)
  (7,8-dihydropterin-6-yl)methyl diphosphate + 4-aminobenzoate = 7,8-dihydropteroate + diphosphate [RHEA:19949]

Pathway: tetrahydrofolate biosynthesis (cofactor biosynthesis) in Pseudoclavibacter endophyticus.
